Organism: Raoultella ornithinolytica B6, genome GCF_000367425.1 (Gammaproteobacteria); 17 of 20 orthologous groups of one pathway present.

- PurF, Glutamine phosphoribosylpyrophosphate amidotransferase (COG0034; EC 2.4.2.14): RORB6_RS01015 (WP_015583773.1, 505 aa)
  5-phospho-beta-D-ribosylamine + L-glutamate + diphosphate = 5-phospho-alpha-D-ribose 1-diphosphate + L-glutamine + H2O
- PurD, Phosphoribosylamine-glycine ligase (COG0151; EC 6.3.4.13): RORB6_RS17530 (WP_015585383.1, 429 aa)
  5-phospho-beta-D-ribosylamine + glycine + ATP = N(1)-(5-phospho-beta-D-ribosyl)glycinamide + ADP + phosphate + H(+)
- PurN, Folate-dependent phosphoribosylglycinamide formyltransferase (COG0299; EC 2.1.2.2): RORB6_RS00430 (WP_004866205.1, 213 aa)
  N(1)-(5-phospho-beta-D-ribosyl)glycinamide + (6R)-10-formyltetrahydrofolate = N(2)-formyl-N(1)-(5-phospho-beta-D-ribosyl)glycinamide + (6S)-5,6,7,8-tetrahydrofolate + H(+)
- PurT, Formate-dependent phosphoribosylglycinamide formyltransferase (COG0027; EC 2.1.2.-): RORB6_RS02995 (WP_015584008.1, 392 aa)
- PurU, Formyltetrahydrofolate hydrolase (COG0788; EC 3.5.1.10): RORB6_RS03950 (WP_004863432.1, 280 aa)
  (6R)-10-formyltetrahydrofolate + H2O = (6S)-5,6,7,8-tetrahydrofolate + formate + H(+)
- PurL1, Phosphoribosylformylglycinamidine (FGAM) synthase, synthetase domain (COG0046; EC 6.3.5.3): RORB6_RS00145 (WP_032718078.1, 1295 aa)
  N(2)-formyl-N(1)-(5-phospho-beta-D-ribosyl)glycinamide + L-glutamine + ATP + H2O = 2-formamido-N(1)-(5-O-phospho-beta-D-ribosyl)acetamidine + L-glutamate + ADP + phosphate + H(+)
- PurL2, Phosphoribosylformylglycinamidine (FGAM) synthase, glutamine amidotransferase domain (COG0047; EC 6.3.5.3): RORB6_RS00145 (WP_032718078.1, 1295 aa)
  N(2)-formyl-N(1)-(5-phospho-beta-D-ribosyl)glycinamide + L-glutamine + ATP + H2O = 2-formamido-N(1)-(5-O-phospho-beta-D-ribosyl)acetamidine + L-glutamate + ADP + phosphate + H(+)
- PurM, Phosphoribosylaminoimidazole (AIR) synthetase (COG0150; EC 6.3.3.1): RORB6_RS00435 (WP_015583722.1, 345 aa)
  2-formamido-N(1)-(5-O-phospho-beta-D-ribosyl)acetamidine + ATP = 5-amino-1-(5-phospho-beta-D-ribosyl)imidazole + ADP + phosphate + H(+)
- PurK, Phosphoribosylaminoimidazole carboxylase (NCAIR synthetase) (COG0026; EC 6.3.4.18): RORB6_RS12795 (WP_015585002.1, 355 aa)
  5-amino-1-(5-phospho-beta-D-ribosyl)imidazole + hydrogencarbonate + ATP = 5-carboxyamino-1-(5-phospho-D-ribosyl)imidazole + ADP + phosphate + 2 H(+)
- PurE, Phosphoribosylcarboxyaminoimidazole (NCAIR) mutase (COG0041; EC 5.4.99.18): RORB6_RS12790 (WP_004858870.1, 169 aa)
  5-carboxyamino-1-(5-phospho-D-ribosyl)imidazole + H(+) = 5-amino-1-(5-phospho-D-ribosyl)imidazole-4-carboxylate
- PurC, Phosphoribosylaminoimidazole-succinocarboxamide (SAICAR) synthase (COG0152; EC 6.3.2.6): RORB6_RS00505 (WP_004866167.1, 237 aa)
  5-amino-1-(5-phospho-D-ribosyl)imidazole-4-carboxylate + L-aspartate + ATP = (2S)-2-[5-amino-1-(5-phospho-beta-D-ribosyl)imidazole-4-carboxamido]succinate + ADP + phosphate + 2 H(+)
- PurB, Adenylosuccinate lyase (COG0015; EC 4.3.2.2): RORB6_RS05380 (WP_015584223.1, 450 aa), RORB6_RS08915 (WP_004860634.1, 456 aa)
  (1) N(6)-(1,2-dicarboxyethyl)-AMP = fumarate + AMP. (2) (2S)-2-[5-amino-1-(5-phospho-beta-D-ribosyl)imidazole-4-carboxamido]succinate = 5-amino-1-(5-phospho-beta-D-ribosyl)imidazole-4-carboxamide + fumarate
- PurH, Phosphoribosylaminoimidazolecarboxamide formyltransferase (AICAR transformylase) (COG0138; EC 2.1.2.3): RORB6_RS17525 (WP_015585382.1, 529 aa)
  (6R)-10-formyltetrahydrofolate + 5-amino-1-(5-phospho-beta-D-ribosyl)imidazole-4-carboxamide = 5-formamido-1-(5-phospho-D-ribosyl)imidazole-4-carboxamide + (6S)-5,6,7,8-tetrahydrofolate
- PurA, Adenylosuccinate synthase (COG0104; EC 6.3.4.4): RORB6_RS16695 (WP_004857049.1, 432 aa)
  IMP + L-aspartate + GTP = N(6)-(1,2-dicarboxyethyl)-AMP + GDP + phosphate + 2 H(+)
- GuaB, IMP dehydrogenase/GMP reductase (COG0516; EC 1.1.1.205): RORB6_RS00380 (WP_004866245.1, 488 aa), RORB6_RS14695 (WP_015585159.1, 347 aa)
  IMP + NAD(+) + H2O = XMP + NADH + H(+)
- GuaA1, GMP synthase, glutamine amidotransferase domain (COG0518; EC 6.3.5.2): RORB6_RS00385 (WP_004866242.1, 525 aa), RORB6_RS00650 (WP_015583736.1, 238 aa), RORB6_RS06445 (WP_015584350.1, 246 aa)
  XMP + L-glutamine + ATP + H2O = GMP + L-glutamate + AMP + diphosphate + 2 H(+)
- GuaA2, GMP synthase, PP-ATPase domain/subunit (COG0519; EC 6.3.5.2): RORB6_RS00385 (WP_004866242.1, 525 aa)
  XMP + L-glutamine + ATP + H2O = GMP + L-glutamate + AMP + diphosphate + 2 H(+)
Not found in this genome: PurS (COG1828), PurP (COG1759), PurO (COG3363)

Pathway or system: Purine biosynthesis.
